Pathway: Nitrotoluene degradation - Dyadobacter chenwenxiniae
KEGG pathway dcn00633
Organism: Dyadobacter chenwenxiniae (Prokaryotes > Bacteria > Bacteroidota > Dyadobacter)
Derived from the reference map by orthology, which does not show that the pathway is active here.
Class: Metabolism > Xenobiotics biodegradation and metabolism

[Reactions]
Trinitrotoluene => 4-Hydroxylamino-2,6-dinitrotoluene. Trinitrotoluene + 2 NADPH + 2 H+ <=> 4-Hydroxylamino-2,6-dinitrotoluene + 2 NADP+ + H2O (R08014, EC 1.-.-.-). Catalysed by N-ethylmaleimide reductase: MUK70_04255, MUK70_04260, MUK70_04380.
Trinitrotoluene => 4-Hydroxylamino-2,6-dinitrotoluene. Trinitrotoluene + 2 NADH + 2 H+ <=> 4-Hydroxylamino-2,6-dinitrotoluene + 2 NAD+ + H2O (R08017, EC 1.-.-.-). Catalysed by N-ethylmaleimide reductase: MUK70_04255, MUK70_04260, MUK70_04380.
Trinitrotoluene => 2-Hydroxylamino-4,6-dinitrotoluene. Trinitrotoluene + 2 NADH + 2 H+ <=> 2-Hydroxylamino-4,6-dinitrotoluene + 2 NAD+ + H2O (R08042, EC 1.-.-.-). Catalysed by N-ethylmaleimide reductase: MUK70_04255, MUK70_04260, MUK70_04380.
